Organism: Leptospira terpstrae serovar Hualin str. LT 11-33 = ATCC 700639. Proteins placed by automatic annotation (unreviewed entries).

Sub-pathway: L-tryptophan from chorismate
Step 2 of 5: anthranilate phosphoribosyltransferase (EC 2.4.2.18). Genes: trpD (LEP1GSC203_1899, N1VRR4)
  N-(5-phospho-beta-D-ribosyl)anthranilate + diphosphate = 5-phospho-alpha-D-ribose 1-diphosphate + anthranilate [RHEA:11768]
Step 3 of 5: phosphoribosylanthranilate isomerase (EC 5.3.1.24). Genes: trpF (LEP1GSC203_2470, N1VL34)
  N-(5-phospho-beta-D-ribosyl)anthranilate = 1-(2-carboxyphenylamino)-1-deoxy-D-ribulose 5-phosphate [RHEA:21540]
Step 4 of 5: indole-3-glycerol-phosphate synthase (EC 4.1.1.48). Genes: trpC (LEP1GSC203_2076, N1VTX8)
  1-(2-carboxyphenylamino)-1-deoxy-D-ribulose 5-phosphate + H(+) = (1S,2R)-1-C-(indol-3-yl)glycerol 3-phosphate + CO2 + H2O [RHEA:23476]
Step 5 of 5: tryptophan synthase (EC 4.2.1.20). Genes: trpB (LEP1GSC203_0512, N1VU07), trpA (LEP1GSC203_0511, N1VYJ5)
  (1S,2R)-1-C-(indol-3-yl)glycerol 3-phosphate + L-serine = D-glyceraldehyde 3-phosphate + L-tryptophan + H2O [RHEA:10532]

Pathway: L-tryptophan biosynthesis (amino-acid biosynthesis) in Leptospira terpstrae serovar Hualin str. LT 11-33 = ATCC 700639.
